AGORA2 Streptococcus dysgalactiae subsp equisimilis SK1250: Miscellaneous
Organism: Streptococcus dysgalactiae subsp equisimilis SK1250
9 reactions and 11 genes.

reaction | equation | compartment | EC | gene rule | PMID
GLYALDPP: D-Glyceraldehyde 3-phosphate phosphatase | L-arginine + Glyceraldehyde 3-phosphate <-> H+ + L-N2-(2-Carboxyethyl)arginine + phosphate | cytosol | - | HMPREF9963_RS05000 or WP_003062147.1 or HMPREF9963_RS08205 or WP_003057451.1 | -
H2CO3D: Carboxylic Acid Dissociation | CO2 + H2O <-> H+ + Bicarbonate | cytosol | 4.2.1.1 | HMPREF9963_RS00485 or (I6H74_RS02830 or I6H74_RS03820) | -
OHNADOR: alcohol:NAD+ oxidoreductase | 2-Hydroxymethylnaphthalene + NAD+ <-> 2-Naphthaldehyde + H+ + NADH | cytosol | - | HMPREF9963_RS01670 or HMPREF9963_RS01665 | -
OHOR: alcohol:NAD+ oxidoreductase | 1-Hydroxymethylnaphthalene + NAD+ <-> 1-Naphthaldehyde + H+ + NADH | cytosol | - | HMPREF9963_RS01665 or HMPREF9963_RS01670 | -
POHNADOR: primary_alcohol:NAD+ oxidoreductase | Primary alcohol + NAD+ <-> Aldehyde + H+ + NADH | cytosol | - | HMPREF9963_RS01670 or HMPREF9963_RS01665 | -
PPH: [Acetyl-CoA carboxylase] phosphate phosphohydrolase | [Acetyl-CoA carboxylase] phosphate + H2O <-> [Acetyl-CoA carboxylase] + H+ + phosphate | cytosol | - | I6H74_RS01300 | -
SOHOR: Secondary_alcohol:NAD+ oxidoreductase | Secondary alcohol + NAD+ <-> H+ + Ketone + NADH | cytosol | - | HMPREF9963_RS01670 or HMPREF9963_RS01665 | -
r0610: CTP:D-Tagatose 6-Phosphate 1-Phosphotransferase | D-tagatofuranose 6-phosphate(2-) + CTP <-> D-tagatofuranose 1,6-bisphosphate(4-) + CDP + H+ | cytosol | - | HMPREF9963_RS02125 | -
r0611: ITP:D-Tagatose 6-Phosphate 1-Phosphotransferase | D-tagatofuranose 6-phosphate(2-) + ITP(3-) <-> D-tagatofuranose 1,6-bisphosphate(4-) + H+ + IDP(3-) | cytosol | - | HMPREF9963_RS02125 | -